One subsystem of EMBL GEMs Halomonas muralis DSM 14789, a genome-scale metabolic model of Halomonas muralis DSM 14789: 137 reactions and 136 genes.
The model file names no subsystems; reactions are grouped by the subsystem or pathway that their identifiers have in BiGG, VMH, KEGG or MetaCyc, so a group may be only a fragment of its pathway.

1. 4-amino-4-deoxychorismate synthase, EC 2.6.1.85
   Chorismate + L-Glutamine -> 4-amino-4-deoxychorismate + L-Glutamate  (cytosol)
   Genes: WP_089728103.1 and WP_089730669.1

2. 4-aminobenzoate synthase, EC 4.1.3.38
   4-amino-4-deoxychorismate -> 4-Aminobenzoate + H+ + Pyruvate  (cytosol)
   Genes: WP_089728839.1 or WP_089728841.1

3. Dihydropteroate synthase, EC 2.5.1.15
   4-Aminobenzoate + 6-hydroxymethyl-dihydropterin pyrophosphate -> Dihydropteroate + Diphosphate  (cytosol)
   Genes: WP_089729449.1

4. Dihydrofolate synthase, EC 6.3.2.17
   ATP + Dihydropteroate + L-Glutamate -> ADP + 7,8-Dihydrofolate + H+ + Phosphate  (cytosol)
   Genes: WP_089729302.1

5. Dihydrofolate reductase, EC 1.5.1.3
   7,8-Dihydrofolate + H+ + NADPH <-> NADP+ + 5,6,7,8-Tetrahydrofolate  (cytosol)
   Genes: WP_089730785.1

6. 1-deoxy-D-xylulose 5-phosphate synthase, EC 2.2.1.7
   Glyceraldehyde 3-phosphate + H+ + Pyruvate -> CO2 + 1-deoxy-D-xylulose 5-phosphate  (cytosol)
   Genes: WP_089729691.1

7. 1-deoxy-D-xylulose reductoisomerase, EC 1.1.1.267
   1-deoxy-D-xylulose 5-phosphate + H+ + NADPH -> 2-C-methyl-D-erythritol 4-phosphate + NADP+  (cytosol)
   Genes: WP_089730636.1

8. 2-C-methyl-D-erythritol 4-phosphate cytidylyltransferase, EC 2.7.7.60
   2-C-methyl-D-erythritol 4-phosphate + CTP + H+ -> 4-(cytidine 5'-diphospho)-2-C-methyl-D-erythritol + Diphosphate  (cytosol)
   Genes: WP_089729794.1

9. 4-(cytidine 5'-diphospho)-2-C-methyl-D-erythritol kinase, EC 2.7.1.148
   4-(cytidine 5'-diphospho)-2-C-methyl-D-erythritol + ATP -> 2-phospho-4-(cytidine 5'-diphospho)-2-C-methyl-D-erythritol + ADP + H+  (cytosol)
   Genes: WP_089728257.1

10. 2-C-methyl-D-erythritol 2,4-cyclodiphosphate synthase, EC 4.6.1.12
   2-phospho-4-(cytidine 5'-diphospho)-2-C-methyl-D-erythritol -> 2-C-methyl-D-erythritol 2,4-cyclodiphosphate + CMP  (cytosol)
   Genes: WP_089730084.1

11. Pyridoxine 5'-phosphate synthase
   1-deoxy-D-xylulose 5-phosphate + NAD+ + O-Phospho-4-hydroxy-L-threonine -> CO2 + H+ + 2 H2O + NADH + Pyridoxine 5'-phosphate + Phosphate  (cytosol)
   Genes: WP_089726726.1 and WP_089728768.1

12. Pyridoxine 5'-phosphate oxidase, EC 1.4.3.5
   O2 + Pyridoxine 5'-phosphate -> Hydrogen peroxide + Pyridoxal 5'-phosphate  (cytosol)
   Genes: WP_089725517.1 or WP_089730175.1

13. D-alanine transaminase
   D-Alanine + Pyridoxal 5'-phosphate -> Pyridoxamine 5'-phosphate + Pyruvate  (cytosol)
   Genes: WP_089729763.1

14. Pyridoxamine 5'-phosphate oxidase, EC 1.4.3.5
   H2O + O2 + Pyridoxamine 5'-phosphate -> Hydrogen peroxide + Ammonium + Pyridoxal 5'-phosphate  (cytosol)
   Genes: WP_089725517.1 or WP_089730175.1

15. Alanine transaminase
   L-Alanine + Pyridoxal 5'-phosphate -> Pyridoxamine 5'-phosphate + Pyruvate  (cytosol)
   Genes: WP_089729763.1

16. Pyridoxal 5-phosphate phosphatase, EC 3.1.3.74
   H2O + Pyridoxal 5'-phosphate -> Phosphate + Pyridoxal  (cytosol)
   Genes: WP_089724568.1

17. Pyridoxal kinase, EC 2.7.1.35
   ATP + Pyridoxal -> ADP + H+ + Pyridoxal 5'-phosphate  (cytosol)

18. Thiazole phosphate synthesis
   ATP + L-Cysteine + 1-deoxy-D-xylulose 5-phosphate + L-Tyrosine -> 4-Methyl-5-(2-phosphoethyl)-thiazole + L-Alanine + AMP + CO2 + H+ + H2O + Diphosphate + 4-Hydroxy-benzyl alcohol  (cytosol)
   Genes: WP_089729986.1 or WP_089730757.1

19. Thiamine-phosphate diphosphorylase, EC 2.5.1.3
   2-Methyl-4-amino-5-hydroxymethylpyrimidine diphosphate + 4-Methyl-5-(2-phosphoethyl)-thiazole + H+ -> Diphosphate + Thiamin monophosphate  (cytosol)
   Genes: WP_089727900.1

20. Thiamine-phosphate kinase, EC 2.7.4.16
   ATP + Thiamin monophosphate -> ADP + Thiamine diphosphate  (cytosol)
   Genes: WP_089730757.1

21. Thiamin pyrophosphatase, EC 3.6.1.15
   H2O + Thiamine diphosphate -> H+ + Phosphate + Thiamin monophosphate  (cytosol)
   Genes: WP_089724626.1

22. Thiazole phosphate synthesis
   ATP + Dehydroglycine + 1-deoxy-D-xylulose 5-phosphate + H+ + IscS with bound sulfur + NADPH -> 4-Methyl-5-(2-phosphoethyl)-thiazole + AMP + CO2 + 2 H2O + IscS sulfur acceptor protein + NADP+ + Diphosphate  (cytosol)

23. ISC Cysteine desulfuration
   L-Cysteine + IscS sulfur acceptor protein -> L-Alanine + IscS with bound sulfur  (cytosol)
   Genes: WP_089726990.1

24. MoaD sulfuration (nadh, assumed)
   IscS with bound sulfur + MoaD Protein with bound AMP + NADH -> AMP + IscS sulfur acceptor protein + MoaD Protein with thiocarboxylate + NAD+  (cytosol)

25. Molybdopterin synthase
   Cyclic pyranopterin monophosphate + Cu2+ + 2 MoaD Protein with thiocarboxylate -> 5 H+ + 2 MoaD Protein with carboxylate + Molybdopterin  (cytosol)

26. Molybdopterin synthase sulfurylase
   ATP + H+ + MoaD Protein with carboxylate -> MoaD Protein with bound AMP + Diphosphate  (cytosol)
   Genes: WP_089726515.1

27. Molybdopterin adenylyltransferase, EC 2.7.7.75
   ATP + H+ + Molybdopterin -> Adenylated molybdopterin + Diphosphate  (cytosol)
   Genes: WP_089725585.1

28. Bis-molybdenum cofactor synthase
   Molybdenum cofactor + Adenylated molybdopterin -> AMP + Bis-molybdenum cofactor + Cu2+  (cytosol)
   Genes: WP_089725043.1

29. Bis-molybdopterin guanine dinucleotide synthase (single GDP)
   Bis-molybdenum cofactor + GTP + H+ -> Bis-molybdopterin mono-guanine dinucleotide + Diphosphate  (cytosol)
   Genes: WP_089725039.1 or WP_089725581.1 or (WP_089725039.1 and WP_089725041.1)

30. Bis-molybdopterin guanine dinucleotide synthase
   Bis-molybdopterin mono-guanine dinucleotide + GTP + H+ -> Bis-molybdopterin guanine dinucleotide + Diphosphate  (cytosol)
   Genes: WP_089725039.1 or WP_089725581.1 or (WP_089725039.1 and WP_089725041.1)

31. Molybdenum cofactor synthase
   2 H+ + Molybdate + Adenylated molybdopterin -> AMP + Cu2+ + H2O + Molybdenum cofactor  (cytosol)
   Genes: WP_089725043.1

32. Gamma-glutamylcysteine synthetase, EC 6.3.2.2
   ATP + L-Cysteine + L-Glutamate -> ADP + Gamma-L-Glutamyl-L-cysteine + H+ + Phosphate  (cytosol)
   Genes: WP_089730773.1

33. Glutathione synthetase, EC 6.3.2.3
   ATP + Gamma-L-Glutamyl-L-cysteine + Glycine -> ADP + Reduced glutathione + H+ + Phosphate  (cytosol)
   Genes: WP_089727982.1

34. Formaldehyde glutathione ligase (spontaneous), EC 4.4.1.22
   Formaldehyde + Reduced glutathione <-> Hydroxymethylglutathione  (cytosol)
   Genes: none (spontaneous)

35. Formaldehyde dehydrogenase, EC 1.1.1, 1.1.1.284
   Hydroxymethylglutathione + NAD+ <-> S-Formylglutathione + H+ + NADH  (cytosol)
   Genes: WP_089726694.1

36. S-Formylglutathione hydralase, EC 3.1.2.12
   S-Formylglutathione + H2O -> Formate + Reduced glutathione + H+  (cytosol)
   Genes: WP_089726693.1

37. Glutathione oxidoreductase, EC 1.8.1.7
   Oxidized glutathione + H+ + NADPH <-> 2 Reduced glutathione + NADP+  (cytosol)
   Genes: WP_089725515.1 or WP_089730576.1

38. Glutamyl-tRNA synthetase, EC 6.1.1.24
   ATP + L-Glutamate + TRNA (Glu) -> AMP + L-Glutamyl-tRNA(Glu) + Diphosphate  (cytosol)
   Genes: WP_089724460.1 or WP_089729409.1

39. Glutamyl-tRNA reductase, EC 1.2.1.70
   L-Glutamyl-tRNA(Glu) + H+ + NADPH -> L-Glutamate 1-semialdehyde + NADP+ + TRNA (Glu)  (cytosol)
   Genes: WP_089728251.1

40. Glutamate-1-semialdehyde aminotransferase, EC 5.4.3.8
   L-Glutamate 1-semialdehyde <-> 5-Amino-4-oxopentanoate  (cytosol)
   Genes: WP_089727902.1

41. Porphobilinogen synthase, EC 4.2.1.24
   2 5-Amino-4-oxopentanoate -> H+ + 2 H2O + Porphobilinogen  (cytosol)
   Genes: WP_089730620.1

42. Hydroxymethylbilane synthase, EC 4.3.1.8
   H2O + 4 Porphobilinogen -> Hydroxymethylbilane + 4 Ammonium  (cytosol)
   Genes: WP_089729740.1

43. Uroporphyrinogen-III synthase, EC 4.2.1.75
   Hydroxymethylbilane -> H2O + Uroporphyrinogen III  (cytosol)
   Genes: WP_089729524.1

44. Uroporphyrinogen methyltransferase, EC 2.1.1.107
   2 S-Adenosyl-L-methionine + Uroporphyrinogen III -> 2 S-Adenosyl-L-homocysteine + Dihydrosirohydrochlorin + H+  (cytosol)
   Genes: WP_089726893.1 or WP_089729372.1 or WP_089729522.1

45. Sirohydrochlorin dehydrogenase (NAD), EC 1.3.1.76
   Dihydrosirohydrochlorin + NAD+ -> H+ + NADH + Sirohydrochlorin  (cytosol)
   Genes: WP_089726893.1 or WP_089729372.1

46. Sirohydrochlorin ferrochelatase, EC 4.99.1.4
   Fe2+ + Sirohydrochlorin -> 3 H+ + Siroheme  (cytosol)
   Genes: WP_089726893.1 or WP_089729372.1

47. Uroporphyrinogen decarboxylase (uroporphyrinogen III), EC 4.1.1.37
   4 H+ + Uroporphyrinogen III -> 4 CO2 + Coproporphyrinogen III  (cytosol)
   Genes: WP_089729674.1

48. Coproporphyrinogen oxidase (O2 required), EC 1.3.3.3
   Coproporphyrinogen III + 2 H+ + O2 -> 2 CO2 + 2 H2O + Protoporphyrinogen IX  (cytosol)
   Genes: WP_089727019.1

49. Protoporphyrinogen oxidase (aerobic), EC 1.3.3.4
   1.5 O2 + Protoporphyrinogen IX -> 3 H2O + Protoporphyrin  (cytosol)
   Genes: WP_089727896.1 or WP_089728247.1

50. Ferrochelatase, EC 4.99.1.1
   Fe2+ + Protoporphyrin -> 2 H+ + Protoheme  (cytosol)
   Genes: WP_089726767.1

51. Heme O synthase, EC 2.5.1.-
   Farnesyl diphosphate + H2O + Protoheme -> Heme O + Diphosphate  (cytosol)
   Genes: WP_089725322.1 or WP_089726287.1

52. Oxygen Independent coproporphyrinogen-III oxidase, EC 1.3.99.22
   2 S-Adenosyl-L-methionine + Coproporphyrinogen III -> 2 CO2 + 2 5'-Deoxyadenosine + 2 L-Methionine + Protoporphyrinogen IX  (cytosol)
   Genes: WP_089727910.1

53. 5'-deoxyadenosine nuclosidase
   5'-Deoxyadenosine + H2O -> 5'-deoxyribose + Adenine  (cytosol)
   Genes: WP_089725114.1

54. O-Phospho-4-hydroxy-L-threonine:2-oxoglutarate aminotransferase, EC 2.6.1.52
   L-Glutamate + 2-Oxo-3-hydroxy-4-phosphobutanoate <-> 2-Oxoglutarate + O-Phospho-4-hydroxy-L-threonine  (cytosol)
   Genes: WP_089724870.1

55. 4-Hydroxy-L-threonine synthase, EC 4.2.3.1
   H2O + O-Phospho-4-hydroxy-L-threonine -> 4-Hydroxy-L-threonine + Phosphate  (cytosol)
   Genes: WP_089730335.1

56. S-adenosylmethione:2-demthylmenaquinole methyltransferase (menaquinone 8), EC 2.1.1.163
   2-Demethylmenaquinol 8 + S-Adenosyl-L-methionine -> S-Adenosyl-L-homocysteine + H+ + Menaquinol 8  (cytosol)
   Genes: WP_089730612.1

57. 4-amino-2-methyl-5-phosphomethylpyrimidine synthetase
   5-amino-1-(5-phospho-D-ribosyl)imidazole + H2O -> 4-Amino-2-methyl-5-phosphomethylpyrimidine + 2 Formate + 4 H+  (cytosol)
   Genes: WP_089726283.1

58. Phosphomethylpyrimidine kinase, EC 2.7.4.7
   4-Amino-2-methyl-5-phosphomethylpyrimidine + ATP -> 2-Methyl-4-amino-5-hydroxymethylpyrimidine diphosphate + ADP  (cytosol)
   Genes: WP_089727898.1 or WP_089727900.1 or WP_089729577.1

59. 2-Methyl-4-amino-5-hydroxymethylpyrimidine diphosphatase
   2-Methyl-4-amino-5-hydroxymethylpyrimidine diphosphate + H2O -> 4-Amino-2-methyl-5-phosphomethylpyrimidine + H+ + Phosphate  (cytosol)
   Genes: WP_089724568.1 or WP_089724626.1

60. 4-amino-2-methyl-5-phosphomethylpyrimidine synthetase
   5-amino-1-(5-phospho-D-ribosyl)imidazole + H2O + NAD+ -> 4-Amino-2-methyl-5-phosphomethylpyrimidine + 2 Formate + 3 H+ + NADH  (cytosol)
   Genes: WP_089726283.1

61. Aspartate 1-decarboxylase, EC 4.1.1.15
   L-Aspartate + H+ -> Beta-Alanine + CO2  (cytosol)
   Genes: WP_089729424.1

62. Pantothenate synthase, EC 6.3.2.1
   Beta-Alanine + ATP + (R)-Pantoate -> AMP + H+ + (R)-Pantothenate + Diphosphate  (cytosol)
   Genes: WP_089729422.1

63. Pantothenate kinase, EC 2.7.1.33
   ATP + (R)-Pantothenate -> D-4'-Phosphopantothenate + ADP + H+  (cytosol)
   Genes: WP_089730551.1

64. Phosphopantothenate-cysteine ligase, EC 6.3.2.5
   D-4'-Phosphopantothenate + CTP + L-Cysteine -> N-((R)-4-Phosphopantothenoyl)-L-cysteine + CMP + H+ + Diphosphate  (cytosol)
   Genes: WP_089730312.1

65. Phosphopantothenoylcysteine decarboxylase, EC 4.1.1.36
   N-((R)-4-Phosphopantothenoyl)-L-cysteine + H+ -> CO2 + Pantetheine 4'-phosphate  (cytosol)
   Genes: WP_089730312.1

66. Pantetheine-phosphate adenylyltransferase, EC 2.7.7.3
   ATP + H+ + Pantetheine 4'-phosphate -> Dephospho-CoA + Diphosphate  (cytosol)
   Genes: WP_089727444.1

67. Dephospho-CoA kinase, EC 2.7.1.24
   ATP + Dephospho-CoA -> ADP + CoA + H+  (cytosol)
   Genes: WP_089724831.1

68. L-aspartate oxidase, EC 1.4.3.16
   L-Aspartate + O2 -> H+ + Hydrogen peroxide + Iminoaspartate  (cytosol)
   Genes: WP_089724903.1

69. Quinolinate synthase, EC 2.5.1.72
   Dihydroxyacetone phosphate + Iminoaspartate -> 2 H2O + Phosphate + Quinolinate  (cytosol)
   Genes: WP_089727432.1

70. Nicotinate-nucleotide diphosphorylase (carboxylating), EC 2.4.2.19
   2 H+ + 5-Phospho-alpha-D-ribose 1-diphosphate + Quinolinate -> CO2 + Nicotinate D-ribonucleotide + Diphosphate  (cytosol)
   Genes: WP_089727307.1

71. Biotin synthase (ala-L producing)
   L-Cysteine + Dethiobiotin -> L-Alanine + Biotin + 2 H+  (cytosol)
   Genes: WP_089729041.1

72. Biotin synthase, EC 2.8.1.6
   Dethiobiotin + 2 Sulfur <-> Biotin + Hydrogen sulfide  (cytosol)

73. Biotin synthase, EC 2.8.1.6
   S-Adenosyl-L-methionine + Dethiobiotin + Sulfur -> Biotin + 5'-Deoxyadenosine + H+ + L-Methionine  (cytosol)
   Genes: WP_089729041.1

74. Cobinamide adenyltransferase, EC 2.5.1.17
   ATP + Cobinamide + H+ <-> Adenosyl cobinamide + Inorganic triphosphate  (cytosol)
   Genes: WP_089728926.1

75. Cob(I)alamin adenosyltransferase, EC 2.5.1.17
   ATP + Cob(I)alamin + H+ <-> Adenosylcobalamin + Inorganic triphosphate  (cytosol)
   Genes: WP_089728926.1

76. Cobinamide adenyltransferase
   ATP + Cobinamide + H2O -> Adenosyl cobinamide + Phosphate + Diphosphate  (cytosol)
   Genes: WP_089728926.1

77. Cob(I)alamin adenosyltransferase, EC 2.5.1.17
   ATP + Cob(I)alamin + H2O -> Adenosylcobalamin + Phosphate + Diphosphate  (cytosol)
   Genes: WP_089728926.1

78. Chorismate pyruvate lyase, EC 4.1.3.40
   Chorismate -> 4-Hydroxybenzoate + Pyruvate  (cytosol)
   Genes: WP_089728069.1

79. Hydroxybenzoate octaprenyltransferase, EC 2.5.1.39
   4-Hydroxybenzoate + All-trans-Octaprenyl diphosphate -> 3-Octaprenyl-4-hydroxybenzoate + Diphosphate  (cytosol)
   Genes: WP_089727811.1

80. Octaprenyl-hydroxybenzoate decarboxylase, EC 4.1.1.98
   3-Octaprenyl-4-hydroxybenzoate + H+ -> 2-Octaprenylphenol + CO2  (cytosol)
   Genes: WP_089727382.1 or WP_089727396.1 or WP_089730624.1 or (WP_089727382.1 and WP_089730624.1)

81. 2-Octaprenylphenol hydroxylase
   2-Octaprenylphenol + 0.5 O2 -> 2-Octaprenyl-6-hydroxyphenol  (cytosol)
   Genes: WP_089730614.1

82. Cyclic pyranopterin monophosphate synthase, EC 4.1.99.18
   GTP + H2O -> Cyclic pyranopterin monophosphate + Diphosphate  (cytosol)
   Genes: WP_089725045.1 and WP_089725049.1

83. 3,4-Dihydroxy-2-butanone-4-phosphate synthase, EC 4.1.99.12
   D-Ribulose 5-phosphate -> 3,4-dihydroxy-2-butanone 4-phosphate + Formate + H+  (cytosol)
   Genes: WP_089724332.1 or WP_089725699.1 or WP_089730754.1

84. Riboflavin synthase, EC 2.5.1.78
   4-(1-D-Ribitylamino)-5-aminouracil + 3,4-dihydroxy-2-butanone 4-phosphate -> 6,7-Dimethyl-8-(1-D-ribityl)lumazine + 2 H2O + Phosphate  (cytosol)
   Genes: WP_089725024.1 or WP_089730755.1

85. Riboflavin synthase, EC 2.5.1.9
   2 6,7-Dimethyl-8-(1-D-ribityl)lumazine -> 4-(1-D-Ribitylamino)-5-aminouracil + Riboflavin  (cytosol)

86. Flavin reductase, EC 1.5.1.41
   H+ + NADPH + Riboflavin -> NADP+ + Reduced riboflavin  (cytosol)
   Genes: WP_089730623.1

87. Flavin reductase (NAD), EC 1.5.1.41
   H+ + NADH + Riboflavin -> NAD+ + Reduced riboflavin  (cytosol)
   Genes: WP_089730623.1

88. Riboflavin kinase, EC 2.7.1.26
   ATP + Riboflavin -> ADP + FMN + H+  (cytosol)
   Genes: WP_089730464.1

89. FMN adenylyltransferase, EC 2.7.7.2
   ATP + FMN + H+ -> FAD + Diphosphate  (cytosol)
   Genes: WP_089730464.1

90. FMN reductase, EC 1.5.1.42
   FMN + H+ + NADH -> Reduced FMN + NAD+  (cytosol)
   Genes: WP_089726225.1 or WP_089726666.1 or WP_089730623.1

91. FMN reductase, EC 1.5.1.39
   FMN + H+ + NADPH -> Reduced FMN + NADP+  (cytosol)
   Genes: WP_089726225.1 or WP_089730623.1

92. 1,4-dihydroxy-2-napthoyl-CoA synthase
   H+ + O-Succinylbenzoyl-CoA -> 1,4-dihydroxy-2-napthoyl-CoA + H2O  (cytosol)

93. 1,4-dihydroxy-2-napthoyl-CoA thioesterase
   1,4-dihydroxy-2-napthoyl-CoA + H2O -> CoA + 1,4-Dihydroxy-2-naphthoate + H+  (cytosol)
   Genes: WP_089725454.1

94. 1,4-dihydroxy-2-naphthoate octaprenyltransferase
   1,4-Dihydroxy-2-naphthoate + All-trans-Octaprenyl diphosphate -> 2-Demethylmenaquinone 8 + CO2 + H+ + Diphosphate  (cytosol)

95. S-adenosylmethione:2-demethylmenaquinone methyltransferase
   2-Demethylmenaquinone 8 + S-Adenosyl-L-methionine -> S-Adenosyl-L-homocysteine + H+ + Menaquinone 8  (cytosol)
   Genes: WP_089725092.1 or WP_089726678.1 or WP_089730612.1

96. 1-hydroxy-2-methyl-2-(E)-butenyl 4-diphosphate reductase (dmpp), EC 1.17.1.2
   H+ + 1-hydroxy-2-methyl-2-(E)-butenyl 4-diphosphate + NADH -> Dimethylallyl diphosphate + H2O + NAD+  (cytosol)
   Genes: WP_089724878.1

97. Dimethylallyltranstransferase, EC 2.5.1.1
   Dimethylallyl diphosphate + Isopentenyl diphosphate -> Geranyl diphosphate + Diphosphate  (cytosol)
   Genes: WP_089729693.1

98. Geranyltranstransferase, EC 2.5.1.10
   Geranyl diphosphate + Isopentenyl diphosphate -> Farnesyl diphosphate + Diphosphate  (cytosol)
   Genes: WP_089729693.1

99. Octaprenyl pyrophosphate synthase, EC 2.5.1.90
   Farnesyl diphosphate + 5 Isopentenyl diphosphate -> All-trans-Octaprenyl diphosphate + 5 Diphosphate  (cytosol)
   Genes: WP_089730471.1

100. Undecaprenyl diphosphate synthase, EC 2.5.1, 2.5.1.31, 2.5.1.
   Farnesyl diphosphate + 8 Isopentenyl diphosphate -> 8 Diphosphate + Undecaprenyl diphosphate  (cytosol)
   Genes: WP_089730638.1

101. Erythrose 4-phosphate dehydrogenase, EC 1.2.1.72
   D-Erythrose 4-phosphate + H2O + NAD+ <-> 4-Phospho-D-erythronate + 2 H+ + NADH  (cytosol)
   Genes: WP_089730561.1

102. Erythronate 4-phosphate (4per) dehydrogenase, EC 1.1.1.290
   4-Phospho-D-erythronate + NAD+ <-> H+ + NADH + 2-Oxo-3-hydroxy-4-phosphobutanoate  (cytosol)
   Genes: WP_089724661.1

103. FAD reductase, EC 1.5.1.45
   FAD + H+ + NADH -> FADH2 + NAD+  (cytosol)
   Genes: WP_089730623.1

104. Fe(III) reduction
   FADH2 + 2 Fe3+ -> FAD + 2 Fe2+ + 2 H+  (cytosol)
   Genes: WP_089730623.1

105. SUF [2Fe-2S] Synthesis II
   ATP + FADH2 + 2 Fe2+ + H2O + SufBCD with bound [2Fe-2S] cluster + 2 SufSE with bound sulfur -> ADP + FAD + 7 H+ + Phosphate + SufBCD with two bound [2Fe-2S] clusters + 2 SufSE sulfur acceptor complex  (cytosol)

106. SUF [4Fe-4S] Reduction
   FADH2 + 2 H+ + SufBCD with two bound [2Fe-2S] clusters -> FAD + SufBCD with bound [4Fe-4S] cluster  (cytosol)
   Genes: WP_089730185.1 and WP_089730186.1 and WP_089730187.1

107. SUF [4Fe-4S] Transfer
   4 H+ + SufBCD with bound [4Fe-4S] cluster -> [4Fe-4S] iron-sulfur cluster + SufBCD scaffold complex  (cytosol)
   Genes: WP_089726992.1 and WP_089730185.1 and WP_089730186.1 and WP_089730187.1

108. Lipoate synthase
   [4Fe-4S] iron-sulfur cluster + 2 S-Adenosyl-L-methionine + H+ + NAD+ + Octanoate (protein bound) -> [2Fe-2S] iron-sulfur cluster + 2 5'-Deoxyadenosine + 2 Fe2+ + Lipoate (protein bound) + 2 L-Methionine + NADH  (cytosol)
   Genes: WP_089728979.1

109. Biotin synthase
   [2Fe-2S] iron-sulfur cluster + S-Adenosyl-L-methionine + Dethiobiotin -> [2Fe-1S] desulfurated iron-sulfur cluster + Biotin + 5'-Deoxyadenosine + H+ + L-Methionine  (cytosol)
   Genes: WP_089729041.1

110. SUF [2Fe-2S] regeneration
   [2Fe-1S] desulfurated iron-sulfur cluster + ATP + H2O + SufBCD scaffold complex + SufSE with bound sulfur -> ADP + 5 H+ + Phosphate + SufBCD with bound [2Fe-2S] cluster + SufSE sulfur acceptor complex  (cytosol)
   Genes: WP_089725546.1 and WP_089730185.1 and WP_089730186.1 and WP_089730187.1 and WP_089730188.1

111. SUF [2Fe-2S] Transfer
   4 H+ + SufBCD with bound [2Fe-2S] cluster -> [2Fe-2S] iron-sulfur cluster + SufBCD scaffold complex  (cytosol)
   Genes: WP_089726992.1 and WP_089730185.1 and WP_089730186.1 and WP_089730187.1

112. SUF Cysteine desulfuration
   L-Cysteine + SufSE sulfur acceptor complex -> L-Alanine + SufSE with bound sulfur  (cytosol)
   Genes: WP_089725546.1 and WP_089730188.1

113. Glutathione hydralase (periplasmic), EC 3.4.19, 3.4.19.13
   Reduced glutathione + H2O -> Cys-Gly + L-Glutamate  (periplasm)
   Genes: WP_089730675.1

114. GTP cyclohydrolase I, EC 3.5.4.16
   GTP + H2O -> 2-Amino-4-hydroxy-6-(erythro-1,2,3-trihydroxypropyl)dihydropteridine triphosphate + Formate + H+  (cytosol)
   Genes: WP_089729035.1

115. Dihydroneopterin triphosphate pyrophosphatase, EC 3.6.1.67
   2-Amino-4-hydroxy-6-(erythro-1,2,3-trihydroxypropyl)dihydropteridine triphosphate + H2O -> Dihydroneopterin monophosphate + H+ + Diphosphate  (cytosol)
   Genes: WP_089724821.1 or WP_089726820.1 or WP_089728807.1 or WP_089730778.1

116. Dihydroneopterin monophosphate dephosphorylase, EC 3.6.1.-
   Dihydroneopterin monophosphate + H2O -> Dihydroneopterin + Phosphate  (cytosol)
   Genes: WP_089724934.1 or WP_089725693.1 or WP_089726820.1 or WP_089728807.1 or WP_089730778.1

117. Dihydroneopterin aldolase reversible, EC 4.1.2.25
   Dihydroneopterin <-> 6-hydroxymethyl dihydropterin + Glycolaldehyde  (cytosol)

118. 6-hydroxymethyl-dihydropterin pyrophosphokinase, EC 2.7.6.3
   6-hydroxymethyl dihydropterin + ATP -> 6-hydroxymethyl-dihydropterin pyrophosphate + AMP + H+  (cytosol)
   Genes: WP_089726714.1 or WP_089729417.1

119. GTP cyclohydrolase II (25drapp), EC 3.5.4.25
   GTP + 3 H2O -> 2,5-Diamino-6-(ribosylamino)-4-(3H)-pyrimidinone 5'-phosphate + Formate + 2 H+ + Diphosphate  (cytosol)
   Genes: WP_089724332.1

120. Diaminohydroxyphosphoribosylaminopryrimidine deaminase (25drapp), EC 3.5.4.26
   2,5-Diamino-6-(ribosylamino)-4-(3H)-pyrimidinone 5'-phosphate + H+ + H2O -> 5-Amino-6-(5'-phosphoribosylamino)uracil + Ammonium  (cytosol)
   Genes: WP_089725898.1

121. 5-amino-6-(5-phosphoribosylamino)uracil reductase, EC 1.1.1.193
   5-Amino-6-(5'-phosphoribosylamino)uracil + H+ + NADPH -> 5-Amino-6-(5'-phosphoribitylamino)uracil + NADP+  (cytosol)
   Genes: WP_089725898.1 or WP_089730753.1

122. Pyrimidine phosphatase, EC 3.1.3.-
   5-Amino-6-(5'-phosphoribitylamino)uracil + H2O -> 4-(1-D-Ribitylamino)-5-aminouracil + Phosphate  (cytosol)
   Genes: WP_089726512.1

123. GTP diphosphokinase, EC 2.7.6.5
   ATP + GTP -> AMP + Guanosine 3'-diphosphate 5'-triphosphate + H+  (cytosol)
   Genes: WP_089728761.1

124. Guanosine-5'-triphosphate,3'-diphosphate diphosphatase, EC 3.6.1.40
   Guanosine 3'-diphosphate 5'-triphosphate + H2O -> H+ + Phosphate + Guanosine 3',5'-bis(diphosphate)  (cytosol)
   Genes: WP_089730626.1

125. Guanosine-3',5'-bis(diphosphate) 3'-diphosphatase, EC 3.1.7.2
   H2O + Guanosine 3',5'-bis(diphosphate) -> GDP + Diphosphate  (cytosol)
   Genes: WP_089727797.1

126. Hydroxymethylpyrimidine kinase (ATP), EC 2.7.1.49
   4-Amino-5-hydroxymethyl-2-methylpyrimidine + ATP -> 4-Amino-2-methyl-5-phosphomethylpyrimidine + ADP + H+  (cytosol)
   Genes: WP_089727835.1 or WP_089727898.1 or WP_089727900.1 or WP_089729577.1

127. 1-hydroxy-2-methyl-2-(E)-butenyl 4-diphosphate reductase (ipdp), EC 1.17.1.2
   H+ + 1-hydroxy-2-methyl-2-(E)-butenyl 4-diphosphate + NADH -> H2O + Isopentenyl diphosphate + NAD+  (cytosol)
   Genes: WP_089724878.1 or WP_089730460.1

128. Lipoyl(octanoyl) transferase
   H+ + Octanoyl-ACP (n-C8:0ACP) -> Acyl carrier protein + Octanoate (protein bound)  (cytosol)
   Genes: WP_089728981.1

129. 3-methyl-2-oxobutanoate hydroxymethyltransferase, EC 2.1.2.11
   3-Methyl-2-oxobutanoate + H2O + 5,10-Methylenetetrahydrofolate -> 2-Dehydropantoate + 5,6,7,8-Tetrahydrofolate  (cytosol)
   Genes: WP_089729419.1

130. 2-dehydropantoate 2-reductase, EC 1.1.1.169
   2-Dehydropantoate + H+ + NADPH -> NADP+ + (R)-Pantoate  (cytosol)
   Genes: WP_089728949.1

131. NAD diphosphatase, EC 3.6.1.9
   H2O + NAD+ -> AMP + 2 H+ + NMN  (cytosol)
   Genes: WP_089725620.1 or WP_089727200.1

132. Nicotinamide-nucleotide adenylyltransferase, EC 2.7.7.18
   ATP + H+ + NMN -> NAD+ + Diphosphate  (cytosol)
   Genes: WP_089725988.1 or WP_089728996.1

133. NAD kinase, EC 2.7.1.23
   ATP + NAD+ -> ADP + H+ + NADP+  (cytosol)
   Genes: WP_089730222.1

134. NAD synthase (nh3), EC 6.3.1.5
   ATP + Deamino-NAD+ + Ammonium -> AMP + H+ + NAD+ + Diphosphate  (cytosol)
   Genes: WP_089730448.1 or WP_089730698.1

135. Nicotinamidase, EC 3.5.1.19
   H2O + Nicotinamide -> Nicotinate + Ammonium  (cytosol)
   Genes: WP_089726242.1 or WP_089730262.1

136. Ribosylnicotinamide kinase, EC 2.7.1.22
   ATP + N Ribosylnicotinamide C11H15N2O5 -> ADP + H+ + NMN  (cytosol)
   Genes: WP_089725203.1

137. Tyrosine lyase, EC 4.1.99.19
   S-Adenosyl-L-methionine + NADPH + L-Tyrosine -> P-Cresol + 5'-Deoxyadenosine + Dehydroglycine + H+ + L-Methionine + NADP+  (cytosol)
   Genes: WP_089729627.1

Subsystem: Cofactor and Prosthetic Group Biosynthesis